Organism: Vanilla planifolia
Source: MapMan bin assignment (PLAZA 5.0)

Genes assigned to this bin (2):
- HPP92_011785
- HPP92_013633

MapMan bin: Coenzyme metabolism > tetrahydrofolate metabolism > pterin biosynthesis > GTP-cyclohydrolase (GCH1)
Identifier: 7.5.2.1
Parent bin: Coenzyme metabolism > tetrahydrofolate metabolism > pterin biosynthesis
